A KEGG organism pathway
Organism: Pseudonocardia autotrophica (Prokaryotes > Bacteria > Actinomycetota > Pseudonocardia)
The steps and any description are KEGG's general ones. This genome's genes are matched to them by orthology.

## Reactions
* L-Glutamate => L-Glutamyl 5-phosphate. ATP + L-Glutamate <=> ADP + L-Glutamyl 5-phosphate (R00239, EC 2.7.2.11). Catalysed by glutamate 5-kinase: proB (Pdca_48220).
* L-Glutamyl 5-phosphate => L-Glutamate 5-semialdehyde. L-Glutamate 5-semialdehyde + Orthophosphate + NADP+ <=> L-Glutamyl 5-phosphate + NADPH + H+ (R03313, EC 1.2.1.41). Catalysed by glutamate-5-semialdehyde dehydrogenase: proA (Pdca_12200).

This pathway is Carbapenem biosynthesis - Pseudonocardia autotrophica.
KEGG pathway paut00332
Class: Metabolism > Biosynthesis of other secondary metabolites

Carbapenems are broad-spectrum beta-lactam antibiotics, which are often considered as the antibiotics of last resort. A naturally occurring carbapenem, thienamycin, was first discovered in Streptomyces cattleya. This diagram shows how a simple carbapenem, carbapenem-3-carboxylate, is synthesized from malonyl-CoA and pyrroline-5-carboxylate. For structurally complex carbapenems, such as thienamycin, olivanic acid, epi-thienamycin and carbapenems of the OA-6129 group, uncertainty remains about the mechanism and timing for the inversion of the C-5 carbapenam bridgehead, the desaturation of the C-2/C-3 bond and the attachment of the C-2 and C-6 side chains.
